# Solute transport > carrier-mediated transport > potassium/sodium cation transporter (HKT)

Organism: Eucalyptus grandis
Source: MapMan bin assignment (PLAZA 5.0)

Genes assigned to this bin (8):
LOC104437308 LOC104439570 LOC104437313 LOC104449726 LOC104437319 LOC104437316 LOC104439593 LOC104437321

Identifier: 24.2.19
Parent bin: Solute transport > carrier-mediated transport
